Path2Models BMID000000141917: Reactions with no subsystem (part 1 of 4)
Organism: Thermoanaerobacter sp. (strain X514)
558 reactions and 338 genes.

- 4-methyl-5-(2-phosphonatooxyethyl)thiazole(2-) <=> C15815 + 1-deoxy-D-xylulose 5-phosphate(2-) + L-tyrosine zwitterion in the intracellular. R07464, encoded by Teth514_0530.
- C15814 <=> C15815 in the intracellular. R07462 (EC 2.7.7.73), encoded by Teth514_1158.
- 2-iminoacetate + 1-deoxy-D-xylulose 5-phosphate(2-) + a thiocarboxy-adenylated-[ThiS-Protein] <=> a ThiS sulfur-carrier protein + 2 H2O + (R,Z)- 2-(2-carboxy-4-methylthiazol-5(2H)-ylidene)ethyl phosphate in the intracellular. MNXR24802_i (EC 2.8.1.10), no gene assigned.
- diphosphate(3-) + a carboxy-adenylated-[ThiS sulfur-carrier protein] <=> a ThiS sulfur-carrier protein + ATP in the intracellular. MNXR24017_i (EC 2.7.7.73), no gene assigned.
- 2 H(+) + 2-Methyl-4-amino-5-hydroxymethylpyrimidine diphosphate + (R,Z)- 2-(2-carboxy-4-methylthiazol-5(2H)-ylidene)ethyl phosphate <=> diphosphate(3-) + CO(2) + thiamine(1+) monophosphate(2-) in the intracellular. MNXR62641_i (EC 2.5.1.3), encoded by MetaCyc_GHCK_584_MONOMER.
- CoA + pyruvate + NAD(+) <=> NADH(2-) + CO(2) + acetyl-CoA(4-) in the intracellular. pyruvate:NAD+ 2-oxidoreductase (CoA-acetylating) (EC 1.2.1.-, 1.2.1.51, 1.2.4.1, 1.8.1.4, 2.3.1.12), encoded by Teth514_0234 or Teth514_2030 or Teth514_2032 or Teth514_2033 or Teth514_2038 or MetaCyc_GHCK_2084_MONOMER.
- 5,6,7,8-tetrahydrosarcinapterin + acetyl-CoA(4-) <=> 5-methyltetrahydrosarcinapterin(4-) + CoA + carbon monoxide(1+) in the intracellular. Tetrahydrosarcinapterin + Acetyl-CoA <=> 5-Methyl-H4SPT + CoA + CO (EC 2.3.1.-), encoded by Teth514_0560.
- CoA + a [pyruvate dehydrogenase E2 protein] N6-S-acetyldihydrolipoyl-L-lysine <=> a [pyruvate dehydrogenase E2 protein] N6-dihydrolipoyl-L-lysine + acetyl-CoA(4-) in the intracellular. MNXR24111_i (EC 2.3.1.12), no gene assigned.
- H(+) + NADH(2-) + a [pyruvate dehydrogenase E2 protein] N6-lipoyl-L-lysine <=> a [pyruvate dehydrogenase E2 protein] N6-dihydrolipoyl-L-lysine + NAD(+) in the intracellular. MNXR24110_i (EC 1.8.1.4), encoded by MetaCyc_GHCK_242_MONOMER or MetaCyc_GHCK_2084_MONOMER.
- CoA + 2-oxoglutarate + NAD(+) <=> NADH(2-) + CO(2) + succinyl-CoA(5-) in the intracellular. 2-Oxoglutarate dehydrogenase complex (EC 1.2.1.52, 1.2.4.2, 1.8.1.4, 2.3.1.61), encoded by Teth514_0234 or Teth514_0941 or Teth514_0942 or Teth514_0943 or Teth514_0944 or Teth514_1586 or Teth514_1587 or Teth514_1588 or Teth514_1589 or Teth514_2038.
- 2 H(+) + 2-oxoglutarate + Enzyme N6-(lipoyl)lysine <=> CO(2) + [Dihydrolipoyllysine-residue succinyltransferase] S-succinyldihydrolipoyllysine in the intracellular. 2-oxoglutarate:[dihydrolipoyllysine-residue succinyltransferase]-lipoyllysine 2-oxidoreductase (decarboxylating, acceptor-succinylating) (EC 1.2.4.2), encoded by Teth514_0234 or Teth514_0941 or Teth514_0942 or Teth514_0943 or Teth514_0944 or Teth514_1586 or Teth514_1587 or Teth514_1588 or Teth514_1589 or Teth514_2038.
- NAD(+) + (2R,3S)-3-isopropylmalate(2-) <=> NADH(2-) + CO(2) + 4-methyl-2-oxopentanoate in the intracellular. RXN-13158.c (EC 1.1.1.85), encoded by Teth514_0017 or MetaCyc_GHCK_17_MONOMER.
- H(+) + pyruvate + a [pyruvate dehydrogenase E2 protein] N6-lipoyl-L-lysine <=> CO(2) + a [pyruvate dehydrogenase E2 protein] N6-S-acetyldihydrolipoyl-L-lysine in the intracellular. MNXR24112_i (EC 1.2.4.1), encoded by MetaCyc_GHCK_2079_MONOMER.
- Thiamine diphosphate + a [pyruvate dehydrogenase E2 protein] N6-S-acetyldihydrolipoyl-L-lysine <=> a [pyruvate dehydrogenase E2 protein] N6-lipoyl-L-lysine + 2-Hydroxyethyl-ThPP in the intracellular. MNXR62612_i, encoded by MetaCyc_GHCK_2079_MONOMER.
- pyruvate + 2-Hydroxyethyl-ThPP <=> H(+) + 2-acetyllactate + Thiamine diphosphate in the intracellular. 2-Acetolactate pyruvate-lyase (carboxylating) (EC 2.2.1.6), encoded by Teth514_0012 or Teth514_0019.
- H(+) + 2-acetyllactate + an oxidized electron acceptor <=> CO(2) + butane-2,3-dione + AH2 in the intracellular. MNXR63289_i, no gene assigned.
- pyruvate + AH2 <=> (S)-lactate + an oxidized electron acceptor in the intracellular. MNXR62000_i, encoded by MetaCyc_GHCK_224_MONOMER.
- H2O + 3-demethylubiquinol-8 + an oxidized electron acceptor <=> 5-methoxy-2-methyl-3-octaprenylhydroquinone + AH2 + dioxygen in the intracellular. MNXR62055_i (EC 1.14.-.-), no gene assigned.
- H(+) + 5-methoxy-2-methyl-3-octaprenylhydroquinone + S-adenosyl-L-homocysteine <=> S-adenosyl-L-methionine + 6-methoxy-2-octaprenylhydroquinone in the intracellular. MNXR36762_i (EC 2.1.1.201), no gene assigned.
- H2O + NADP(+) + 6-methoxy-2-octaprenylhydroquinone <=> H(+) + 2-methoxy-6-(all-trans-octaprenyl)phenol + dioxygen + NADPH in the intracellular. MNXR36761_i (EC 1.14.13.-), no gene assigned.
- H(+) + 2-hydroxy-5-carboxymuconate-6-semialdehyde <=> 3,4-dihydroxybenzoate + dioxygen in the intracellular. MNXR21085_i, encoded by MetaCyc_GHCK_1099_MONOMER.
- nitroethane + dioxygen <=> nitrite + acetaldehyde + MNXM9214_i in the intracellular. MNXR19333_i (EC 1.13.12.16), encoded by MetaCyc_GHCK_1764_MONOMER.
- ethanol + L-glutamine residue <=> an ubiquinol + acetaldehyde in the intracellular. MNXR62271_i (EC 1.1.5.5), encoded by MetaCyc_GHCK_646_MONOMER or MetaCyc_GHCK_672_MONOMER or MetaCyc_GHCK_1928_MONOMER.
- (S)-dihydroorotate + L-glutamine residue <=> an ubiquinol + orotate in the intracellular. MNXR63948_i (EC 1.3.5.2, 1.3.99.11), encoded by MetaCyc_GHCK_1859_MONOMER.
- 5 H(+) + NADH(2-) + L-glutamine residue <=> 4 H(+) + an ubiquinol + NAD(+) in the intracellular. MNXR62045_i (EC 1.6.5.3), encoded by MetaCyc_GHCK_950_MONOMER or MetaCyc_GHCK_2197_MONOMER.
- L-glutamine residue + sn-glycerol 3-phosphate(2-) <=> an ubiquinol + glycerone phosphate in the intracellular. MNXR63900_i (EC 1.1.5.3), no gene assigned.
- pyruvate + glycerone phosphate <=> glycerone + phosphoenolpyruvate in the intracellular. Phosphoenolpyruvate:glycerone phosphotransferase (EC 2.7.1.121), encoded by MetaCyc_GHCK_1059_MONOMER or MetaCyc_GHCK_1953_MONOMER.
- oxaloacetate + phosphate <=> bicarbonate + phosphoenolpyruvate in the intracellular. MNXR6776_i (EC 4.1.1.31), no gene assigned.
- 2 H(+) + carbamoyl phosphate(2-) + 2 ADP + phosphate <=> NH4(+) + 2 ATP + bicarbonate in the intracellular. R07641 (EC 6.3.4.16, 6.3.5.5), encoded by MetaCyc_GHCK_680_MONOMER or MetaCyc_GHCK_681_MONOMER.
- H(+) + a carboxylated-biotinylated [BCCP dimer] + ADP + phosphate <=> ATP + bicarbonate + a biotinylated [BCCP dimer] in the intracellular. MNXR20175_i (EC 6.3.4.14), no gene assigned.
- a biotinylated [BCCP dimer] + malonyl-CoA <=> a carboxylated-biotinylated [BCCP dimer] + acetyl-CoA(4-) in the intracellular. MNXR63875_i (EC 6.4.1.2), no gene assigned.
- H(+) + CoA + H2O + N-acetylglutaminylglutamine <=> acetyl-CoA(4-) + 2 L-glutamine zwitterion in the intracellular. MNXR63000_i, no gene assigned.
- 3 H(+) + acetate + 2-Hydroxyglutaryl-CoA <=> 4 H(+) + acetyl-CoA(4-) + (R)-2-hydroxyglutarate in the intracellular. MNXR58194_i (EC 2.8.3.12), no gene assigned.
- H(+) + NADH(2-) + 2-oxoglutarate <=> (R)-2-hydroxyglutarate + NAD(+) in the intracellular. MNXR583_i (EC 1.1.1.-), no gene assigned.
- 3 H(+) + 2 NADH(2-) + L-histidine zwitterion <=> L-histidinol(1+) + H2O + 2 NAD(+) in the intracellular. L-Histidinol:NAD+ oxidoreductase (EC 1.1.1.23), encoded by Teth514_1001 or MetaCyc_GHCK_1034_MONOMER.
- H(+) + NADH(2-) + 3-methoxy-4-hydroxyphenylglycolaldehyde <=> 3-methoxy-4-hydroxyphenylglycol + NAD(+) in the intracellular. MNXR21100_i (EC 1.1.1.1), encoded by MetaCyc_GHCK_646_MONOMER or MetaCyc_GHCK_672_MONOMER or MetaCyc_GHCK_1928_MONOMER.
- H(+) + NADH(2-) + 3-methylthiopropanal <=> 3-methylthiopropanol + NAD(+) in the intracellular. MNXR22914_i (EC 1.1.1.1), encoded by MetaCyc_GHCK_646_MONOMER or MetaCyc_GHCK_672_MONOMER or MetaCyc_GHCK_1928_MONOMER.
- H(+) + NADH(2-) + ketone <=> a secondary alcohol + NAD(+) in the intracellular. Secondary_alcohol:NAD+ oxidoreductase (EC 1.1.1.1, 1.1.1.-), encoded by MetaCyc_GHCK_646_MONOMER or MetaCyc_GHCK_672_MONOMER or MetaCyc_GHCK_1928_MONOMER.
- phytol + NAD(+) <=> phytenal: C20H38O + NADH(2-) + H(+) in the intracellular. RXN66-478, encoded by MetaCyc_GHCK_646_MONOMER or MetaCyc_GHCK_672_MONOMER or MetaCyc_GHCK_1928_MONOMER.
- H(+) + NADH(2-) + 3-methylbutanal <=> isoamylol + NAD(+) in the intracellular. 3-Methylbutanol:NAD(P) oxidoreductase (EC 1.1.1.1, 1.1.1.265), encoded by MetaCyc_GHCK_646_MONOMER or MetaCyc_GHCK_672_MONOMER or MetaCyc_GHCK_1928_MONOMER.
- H(+) + NADH(2-) + 3-indoleglycolaldehyde <=> NAD(+) + indole-3-glycol in the intracellular. MNXR22689_i (EC 1.1.1.1), encoded by MetaCyc_GHCK_646_MONOMER or MetaCyc_GHCK_672_MONOMER or MetaCyc_GHCK_1928_MONOMER.
- H(+) + NADH(2-) + isobutyraldehyde <=> isobutanol + NAD(+) in the intracellular. MNXR22890_i (EC 1.1.1.1), encoded by MetaCyc_GHCK_646_MONOMER or MetaCyc_GHCK_672_MONOMER or MetaCyc_GHCK_1928_MONOMER.
- H(+) + NADH(2-) + 2-methylbutanal <=> 2-methylbutan-1-ol + NAD(+) in the intracellular. MNXR22908_i (EC 1.1.1.1), encoded by MetaCyc_GHCK_646_MONOMER or MetaCyc_GHCK_672_MONOMER or MetaCyc_GHCK_1928_MONOMER.
- H(+) + NADH(2-) + (5-hydroxyindol-3-yl)acetaldehyde <=> NAD(+) + 5-hydroxytryptophol in the intracellular. MNXR21032_i (EC 1.1.1.1), encoded by MetaCyc_GHCK_646_MONOMER or MetaCyc_GHCK_672_MONOMER or MetaCyc_GHCK_1928_MONOMER.
- H2O + NAD(+) + a primary alcohol <=> H(+) + NADH(2-) + alkyl hydroperoxide in the intracellular. MNXR62107_i (EC 1.8.1.-), encoded by MetaCyc_GHCK_1314_MONOMER or MetaCyc_GHCK_1474_MONOMER or MetaCyc_GHCK_1907_MONOMER.
- thioredoxin + alkyl hydroperoxide <=> thioredoxin disulfide + H2O + a primary alcohol in the intracellular. MNXR63926_i (EC 1.11.1.15), encoded by MetaCyc_GHCK_215_MONOMER.
- H2O + glycerol 1-phosphodiester <=> H(+) + sn-glycerol 3-phosphate(2-) + a primary alcohol in the intracellular. Glycerophosphodiester glycerophosphohydrolase (EC 3.1.4.46), encoded by MetaCyc_GHCK_1444_MONOMER.
- a primary alcohol + an oxidized azurin <=> aldehyde + a reduced azurin in the intracellular. alcohol:azurin oxidoreductase (EC 1.1.9.1), encoded by MetaCyc_GHCK_646_MONOMER or MetaCyc_GHCK_672_MONOMER or MetaCyc_GHCK_1928_MONOMER.
- 3 H(+) + 2 reduced ferredoxin + fatty acid anion <=> 2 oxidized ferredoxin + H2O + aldehyde in the intracellular. aldehyde:ferredoxin oxidoreductase (EC 1.2.7.5), encoded by MetaCyc_GHCK_1419_MONOMER.
- 2 an oxidized cytochrome cL + a primary alcohol <=> 2 a reduced cytochrome cL + aldehyde in the intracellular. MNXR37386_i (EC 1.1.2.7), encoded by MetaCyc_GHCK_646_MONOMER or MetaCyc_GHCK_672_MONOMER or MetaCyc_GHCK_1928_MONOMER.
- a primary alcohol + 2 an oxidized cytochrome c550 <=> aldehyde + 2 a reduced cytochrome c550 in the intracellular. MNXR37387_i (EC 1.1.2.8), encoded by MetaCyc_GHCK_646_MONOMER or MetaCyc_GHCK_672_MONOMER or MetaCyc_GHCK_1928_MONOMER.
- H(+) + aldehyde + NADPH <=> NADP(+) + a primary alcohol in the intracellular. primary_alcohol:NADP+ oxidoreductase (EC 1.1.1.2, 1.1.1.71), encoded by MetaCyc_GHCK_646_MONOMER or MetaCyc_GHCK_672_MONOMER or MetaCyc_GHCK_1928_MONOMER.
- [protein]-disulfide + H2O + a primary alcohol <=> alkyl hydroperoxide + 2 peptidyl-cysteine in the intracellular. MNXR61450_i (EC 1.11.1.15), encoded by MetaCyc_GHCK_215_MONOMER.
- a DNA containing 6-O-methylguanine + peptidyl-cysteine <=> DNA (without 6-O-methylguanine) + a protein-S-methyl-L-cysteine in the intracellular. MNXR61487_i (EC 2.1.1.63), encoded by MetaCyc_GHCK_647_MONOMER or MetaCyc_GHCK_859_MONOMER or MetaCyc_GHCK_2232_MONOMER.
- H(+) + a 2-alkenal + NADPH <=> an n-alkanal + NADP(+) in the intracellular. n-alkanal:NADP+ 2-oxidoreductase (EC 1.3.1.74), encoded by MetaCyc_GHCK_609_MONOMER or MetaCyc_GHCK_1062_MONOMER or MetaCyc_GHCK_1370_MONOMER or MetaCyc_GHCK_1649_MONOMER or MetaCyc_GHCK_1669_MONOMER or MetaCyc_GHCK_2132_MONOMER.
- H(+) + (S)-2-hydroxy-2-ethyl-3-oxobutanoate + NADPH <=> (2R,3R)-2,3-dihydroxy-3-methylpentanoate + NADP(+) in the intracellular. MNXR3146_i (EC 1.1.1.86), encoded by MetaCyc_GHCK_13_MONOMER.
- H(+) + a cis,cis-delta17,29-3-oxo-C48:2-[acp] + NADPH <=> a cis,cis-delta17,29-3-hydroxyC48:2-[acp] + NADP(+) in the intracellular. MNXR64079_i (EC 1.1.1.100), encoded by MetaCyc_GHCK_1762_MONOMER.
- H(+) + a cis-delta9-3-oxo-C28:1-[acp] + NADPH <=> a cis-delta9-3-hydroxyC28:1-[acp] + NADP(+) in the intracellular. MNXR64035_i (EC 1.1.1.100), encoded by MetaCyc_GHCK_1762_MONOMER.
- H(+) + a cis-delta11-3-oxo-C30:1-[acp] + NADPH <=> a cis-delta11-3-hydroxyC30:1-[acp] + NADP(+) in the intracellular. MNXR64021_i (EC 1.1.1.100), encoded by MetaCyc_GHCK_1762_MONOMER.
- H(+) + NADPH + a 3-oxo-palmitoyl-[acp] <=> an (R)-3-hydroxypalmitoyl-[acp] + NADP(+) in the intracellular. MNXR23882_i (EC 1.1.1.100), encoded by MetaCyc_GHCK_1762_MONOMER.
- H2O + a trans hexadecenoyl-[acp] <=> an (R)-3-hydroxypalmitoyl-[acp] in the intracellular. MNXR20008_i (EC 4.2.1.59), no gene assigned.
- H(+) + a cis-delta21-3-oxo-C40:1-[acp] + NADPH <=> a cis-delta21-3-hydroxyC40:1-[acp] + NADP(+) in the intracellular. MNXR64043_i (EC 1.1.1.100), encoded by MetaCyc_GHCK_1762_MONOMER.
- H(+) + a cis-delta19-3-oxo-C38:1-[acp] + NADPH <=> a cis-delta19-3-hydroxyC38:1-[acp] + NADP(+) in the intracellular. MNXR64012_i (EC 1.1.1.100), encoded by MetaCyc_GHCK_1762_MONOMER.
- H(+) + a cis,cis-delta13,25-3-oxo-C44:2-[acp] + NADPH <=> a cis,cis-delta13,25-3-hydroxyC44:2-[acp] + NADP(+) in the intracellular. MNXR64031_i (EC 1.1.1.100), encoded by MetaCyc_GHCK_1762_MONOMER.
- H(+) + a 3-oxo-cis-vaccenoyl-[acp] + NADPH <=> a (R)-3-hydroxy-cis-vaccenoyl-[acp] + NADP(+) in the intracellular. MNXR23892_i (EC 1.1.1.100), encoded by MetaCyc_GHCK_1762_MONOMER.
- a (R)-3-hydroxy-cis-vaccenoyl-[acp] <=> a cis-vaccen-2-enoyl-[acp] + H2O in the intracellular. MNXR23893_i (EC 4.2.1.59), no gene assigned.
- H(+) + a cis-vaccen-2-enoyl-[acp] + NADPH <=> a cis-vaccenoyl-[acp] + NADP(+) in the intracellular. MNXR23894_i, no gene assigned.
- H(+) + cis-vaccenate + holo-[acyl-carrier protein] <=> a cis-vaccenoyl-[acp] + H2O in the intracellular. MNXR37890_i (EC 3.1.2.14), no gene assigned.
- H(+) + a 3-oxo-cis-Δ7-tetradecenoyl-[acp] + NADPH <=> a 3R-hydroxy cis Δ7-tetradecenoyl-[acp] + NADP(+) in the intracellular. MNXR20965_i (EC 1.1.1.100), encoded by MetaCyc_GHCK_1762_MONOMER.
- a 3R-hydroxy cis Δ7-tetradecenoyl-[acp] <=> a trans-Δ3-cis-Δ7-tetradecenoyl-[acp] + H2O in the intracellular. MNXR20966_i (EC 4.2.1.59), no gene assigned.
- H(+) + a trans-Δ3-cis-Δ7-tetradecenoyl-[acp] + NADPH <=> a cis-Δ7-tetradecenoyl-[acp] + NADP(+) in the intracellular. MNXR20967_i (EC 1.3.1.10), no gene assigned.
- a 3-oxo-cis-Δ9-hexadecenoyl-[acp] + CO(2) + holo-[acyl-carrier protein] <=> a cis-Δ7-tetradecenoyl-[acp] + a malonyl-[acp] in the intracellular. MNXR37316_i (EC 2.3.1.41), encoded by MetaCyc_GHCK_1760_MONOMER.
- H(+) + holo-[acyl-carrier protein] + malonyl-CoA <=> CoA + a malonyl-[acp] in the intracellular. MNXR62017_i (EC 2.3.1.39), encoded by MetaCyc_GHCK_1763_MONOMER.
- a 3-oxo-glutaryl-[acp] methyl ester + CoA + CO(2) <=> a malonyl-[acp] + malonyl-CoA methyl ester in the intracellular. MNXR62388_i (EC 2.3.1.180), no gene assigned.
- a 3-oxo-petroslinoyl-[acp] + CO(2) + holo-[acyl-carrier protein] <=> a Δ4-hexadecenoyl-[acp] + a malonyl-[acp] in the intracellular. MNXR37790_i, no gene assigned.
- a 3-oxo-pimelyl-[acp] methyl ester + CO(2) + holo-[acyl-carrier protein] <=> a glutaryl-[acp] methyl ester + a malonyl-[acp] in the intracellular. MNXR37413_i (EC 2.3.1.41), encoded by MetaCyc_GHCK_1765_MONOMER.
- a cis-delta15-C34:1-[acp] + a malonyl-[acp] <=> a cis-delta17-3-oxo-C36:1-[acp] + CO(2) + holo-[acyl-carrier protein] in the intracellular. MNXR64084_i (EC 2.3.1.41), encoded by MetaCyc_GHCK_1765_MONOMER.
- H(+) + a cis-delta17-3-oxo-C36:1-[acp] + NADPH <=> a cis-delta17-3-hydroxyC36:1-[acp] + NADP(+) in the intracellular. MNXR64086_i (EC 1.1.1.100), encoded by MetaCyc_GHCK_1762_MONOMER.
- H(+) + a cis,cis-delta11,29-3-oxo-C48:2-[acp] + NADPH <=> a cis,cis-delta11,29-3-hydroxy C48:2-[acp] + NADP(+) in the intracellular. MNXR64085_i (EC 1.1.1.100), encoded by MetaCyc_GHCK_1762_MONOMER.
- H(+) + a cis,cis-delta21,39-3-oxo-C58:2-[acp] + NADPH <=> a cis,cis-delta21,39-3-hydroxyC58:2-[acp] + NADP(+) in the intracellular. MNXR64074_i (EC 1.1.1.100), encoded by MetaCyc_GHCK_1762_MONOMER.
- H(+) + a cis,cis-delta7,19-3-oxo-C38:2-[acp] + NADPH <=> a cis,cis-delta7,19-3-hydroxyC38:2-[acp] + NADP(+) in the intracellular. MNXR64040_i (EC 1.1.1.100), encoded by MetaCyc_GHCK_1762_MONOMER.
- H(+) + a 3-oxo-pimelyl-[acp] methyl ester + NADPH <=> a 3R-hydroxypimelyl-[acp] methyl ester + NADP(+) in the intracellular. MNXR21510_i (EC 1.1.1.100), encoded by MetaCyc_GHCK_1762_MONOMER.
- H(+) + a cis,cis-delta19,31-3-oxo-C50:2-[acp] + NADPH <=> a cis,cis-delta19,31-3-hydroxyC50:2-[acp] + NADP(+) in the intracellular. MNXR64091_i (EC 1.1.1.100), encoded by MetaCyc_GHCK_1762_MONOMER.
- NADPH + a 3-oxo-behenoyl-[acp] <=> NADP(+) + a (R)-3-hydroxybehenoyl-[acp] in the intracellular. MNXR24442_i (EC 1.1.1.100), encoded by MetaCyc_GHCK_1762_MONOMER.
- H(+) + a cis,cis-delta5,23-3-oxo-C42:2-[acp] + NADPH <=> a cis,cis-delta5,23-3-hydroxyC42:2-[acp] + NADP(+) in the intracellular. MNXR64024_i (EC 1.1.1.100), encoded by MetaCyc_GHCK_1762_MONOMER.
- H(+) + a cis,cis-delta15,33-3-oxo-C52:2-[acp] + NADPH <=> a cis,cis-delta15,33-3-hydroxy C52:2-[acp] + NADP(+) in the intracellular. MNXR64017_i (EC 1.1.1.100), encoded by MetaCyc_GHCK_1762_MONOMER.
- H(+) + a 3-oxo-stearoyl-[acp] + NADPH <=> a (R)-3-hydroxystearoyl-[acp] + NADP(+) in the intracellular. MNXR23932_i (EC 1.1.1.100), encoded by MetaCyc_GHCK_1762_MONOMER.
- a trans-octadec-2-enoyl-[acp] + H2O <=> a (R)-3-hydroxystearoyl-[acp] in the intracellular. MNXR23933_i (EC 4.2.1.59), no gene assigned.
- H(+) + a cis-delta5-3-oxo-C24:1-[acp] + NADPH <=> a cis-delta5-3-hydroxyC24:1-[acp] + NADP(+) in the intracellular. MNXR64080_i (EC 1.1.1.100), encoded by MetaCyc_GHCK_1762_MONOMER.
- H(+) + a cis,cis-delta7,25-3-oxo-C44:2-[acp] + NADPH <=> a cis,cis-delta7,25-3-hydroxyC44:2-[acp] + NADP(+) in the intracellular. MNXR64056_i (EC 1.1.1.100), encoded by MetaCyc_GHCK_1762_MONOMER.
- H(+) + NADPH + a 3-oxo-docosapentaenoyl [acp] <=> NADP(+) + 3R-hydroxy-docosapentaenoyl [acp] in the intracellular. MNXR62742_i (EC 1.1.1.100), encoded by MetaCyc_GHCK_1762_MONOMER.
- H(+) + a 3-oxo-cis-Δ9-hexadecenoyl-[acp] + NADPH <=> a 3R-hydroxy cis Δ9-hexadecenoyl-[acp] + NADP(+) in the intracellular. MNXR20969_i (EC 1.1.1.100), encoded by MetaCyc_GHCK_1762_MONOMER.
- a 3R-hydroxy cis Δ9-hexadecenoyl-[acp] <=> a trans-Δ3-cis-Δ9-hexadecenoyl-[acp] + H2O in the intracellular. MNXR20970_i (EC 4.2.1.59), no gene assigned.
- H(+) + a trans-Δ3-cis-Δ9-hexadecenoyl-[acp] + NADPH <=> NADP(+) + a palmitoleoyl-[acp] in the intracellular. MNXR20971_i (EC 1.3.1.10), no gene assigned.
- H2O + a palmitoleoyl-[acp] <=> H(+) + holo-[acyl-carrier protein] + palmitoleate in the intracellular. MNXR37888_i (EC 3.1.2.14), no gene assigned.
- H2O + a palmitoyl-[acp] <=> H(+) + palmitate + holo-[acyl-carrier protein] in the intracellular. MNXR37887_i (EC 3.1.2.14), no gene assigned.
- sn-glycerol 3-phosphate(2-) + acyl-[acyl-carrier protein] <=> 1-acyl-sn-glycerol 3-phosphate + holo-[acyl-carrier protein] in the intracellular. acyl-ACP:sn-glycerol-3-phosphate 1-O-acyltransferase (EC 2.3.1.15), encoded by MetaCyc_GHCK_1766_MONOMER.
- a 1,2-diacylglycerol-3-phosphate + holo-[acyl-carrier protein] <=> 1-acyl-sn-glycerol 3-phosphate + acyl-[acyl-carrier protein] in the intracellular. acyl-ACP:1-acyl-sn-glycerol-3-phosphate 2-O-acyltransferase (EC 2.3.1.51), encoded by MetaCyc_GHCK_1644_MONOMER.
- a 1,2-diacylglycerol-3-phosphate + holo-[acyl-carrier protein] <=> 1-acyl-sn-glycerol 3-phosphate + a 2,3,4-saturated fatty acyl-[acp] in the intracellular. MNXR63931_i (EC 2.3.1.51), no gene assigned.
- H(+) + NADH(2-) + a trans-2-enoyl-[acyl-carrier protein] <=> a 2,3,4-saturated fatty acyl-[acp] + NAD(+) in the intracellular. MNXR20330_i (EC 1.3.1.9), no gene assigned.
- H(+) + a trans-2-enoyl-[acyl-carrier protein] + NADPH <=> NADP(+) + a 2,3,4-saturated fatty acyl-[acp] in the intracellular. MNXR20331_i (EC 1.3.1.10), no gene assigned.
- CO(2) + a 3-oxoacyl-[acp] + holo-[acyl-carrier protein] <=> a 2,3,4-saturated fatty acyl-[acp] + a malonyl-[acp] in the intracellular. MNXR36837_i (EC 2.3.1.41), encoded by MetaCyc_GHCK_1765_MONOMER.
- a 3-oxo-cis-Δ7-tetradecenoyl-[acp] + CO(2) + holo-[acyl-carrier protein] <=> a cis-Δ5-dodecenoyl-[acp] + a malonyl-[acp] in the intracellular. MNXR37315_i (EC 2.3.1.41), encoded by MetaCyc_GHCK_1760_MONOMER or MetaCyc_GHCK_1765_MONOMER.
- H(+) + a trans-Δ3-cis-Δ5-dodecenoyl-[acp] + NADPH <=> a cis-Δ5-dodecenoyl-[acp] + NADP(+) in the intracellular. MNXR24132_i (EC 1.3.1.10), no gene assigned.
- H(+) + NADPH + a 3-oxo-hexanoyl-[acp] <=> an (R)-3-hydroxyhexanoyl-[acp] + NADP(+) in the intracellular. MNXR23864_i (EC 1.1.1.100), encoded by MetaCyc_GHCK_1762_MONOMER.
- H2O + a trans hex-2-enoyl-[acp] <=> an (R)-3-hydroxyhexanoyl-[acp] in the intracellular. MNXR23865_i (EC 4.2.1.59), no gene assigned.
- H(+) + NADPH + 3-oxo-eicosatrienoyl-CoA <=> NADP(+) + 3-hydroxy-eicosatrienoyl-CoA in the intracellular. MNXR62733_i (EC 1.1.1.100), encoded by MetaCyc_GHCK_1762_MONOMER.
- H(+) + NADPH + an acetoacetyl-[acp] <=> NADP(+) + a (R)-3-hydroxybutanoyl-[acp] in the intracellular. MNXR23861_i (EC 1.1.1.100), encoded by MetaCyc_GHCK_1762_MONOMER.
- H2O + a crotonyl-[acp] <=> a (R)-3-hydroxybutanoyl-[acp] in the intracellular. MNXR20006_i (EC 4.2.1.59), no gene assigned.
- H(+) + a cis,cis-delta11,23-3-oxo-C42:2-[acp] + NADPH <=> a cis,cis-delta11,23-3-hydroxyC42:2-[acp] + NADP(+) in the intracellular. MNXR64075_i (EC 1.1.1.100), encoded by MetaCyc_GHCK_1762_MONOMER.
- H(+) + NADPH + a 3-oxo-dodecanoyl-[acp] <=> a (R)-3-hydroxydodecanoyl-[acp] + NADP(+) in the intracellular. MNXR23874_i (EC 1.1.1.100), encoded by MetaCyc_GHCK_1762_MONOMER.
- H2O + a trans dodec-2-enoyl-[acp] <=> a (R)-3-hydroxydodecanoyl-[acp] in the intracellular. MNXR23875_i (EC 4.2.1.59), no gene assigned.
- H(+) + a cis,cis-delta5,17-3-oxo-C36:2-[acp] + NADPH <=> a cis,cis-delta5,17-3-hydroxyC36:2[acp] + NADP(+) in the intracellular. MNXR64058_i (EC 1.1.1.100), encoded by MetaCyc_GHCK_1762_MONOMER.
- H(+) + a cis,cis-delta17,35-3-oxo-C54:2-[acp] + NADPH <=> a cis,cis-delta17,35-3-hydroxyC54:2-[acp] + NADP(+) in the intracellular. MNXR64025_i (EC 1.1.1.100), encoded by MetaCyc_GHCK_1762_MONOMER.
- H(+) + NADPH + a 3-oxo-decanoyl-[acp] <=> NADP(+) + an (R)-3-hydroxydecanoyl-[acp] in the intracellular. MNXR23871_i (EC 1.1.1.100), encoded by MetaCyc_GHCK_1762_MONOMER.
- H2O + a trans-Δ2-decenoyl-[acp] <=> an (R)-3-hydroxydecanoyl-[acp] in the intracellular. MNXR20342_i (EC 4.2.1.59), no gene assigned.
- H(+) + a cis,cis-delta9,21-3-oxo-C40:2-[acp] + NADPH <=> a cis,cis-delta9,21-3-hydroxyC40:2-[acp] + NADP(+) in the intracellular. MNXR64037_i (EC 1.1.1.100), encoded by MetaCyc_GHCK_1762_MONOMER.
- H(+) + NADPH + precorrin-6A <=> NADP(+) + precorrin-6B in the intracellular. MNXR32099_i (EC 1.3.1.54), encoded by MetaCyc_GHCK_324_MONOMER.
- H(+) + NADPH + a 3-oxo-octanoyl-[acp] <=> a (R)-3-hydroxyoctanoyl-[acp] + NADP(+) in the intracellular. MNXR23868_i (EC 1.1.1.100), encoded by MetaCyc_GHCK_1762_MONOMER.
- H2O + a trans oct-2-enoyl-[acp] <=> a (R)-3-hydroxyoctanoyl-[acp] in the intracellular. MNXR20007_i (EC 4.2.1.59), no gene assigned.
- H(+) + a cis,cis-delta13,31-3-oxo-C50:2-[acp] + NADPH <=> a cis,cis-delta13,31-3-hydroxy C50:2-[acp] + NADP(+) in the intracellular. MNXR64011_i (EC 1.1.1.100), encoded by MetaCyc_GHCK_1762_MONOMER.
- H(+) + a 3-oxo-cis-Δ5-dodecenoyl-[acp] + NADPH <=> a 3R-hydroxy cis Δ5-dodecenoyl-[acp] + NADP(+) in the intracellular. MNXR24130_i (EC 1.1.1.100), encoded by MetaCyc_GHCK_1762_MONOMER.
- a trans-Δ3-cis-Δ5-dodecenoyl-[acp] + H2O <=> a 3R-hydroxy cis Δ5-dodecenoyl-[acp] in the intracellular. MNXR24131_i (EC 4.2.1.59), no gene assigned.
- H(+) + NADPH + a 3-oxo-myristoyl-[acp] <=> NADP(+) + an (3R)-3-hydroxymyristoyl-[acp] in the intracellular. MNXR23878_i (EC 1.1.1.100), encoded by MetaCyc_GHCK_1762_MONOMER.
- H2O + a trans tetradec-2-enoyl-[acp] <=> an (3R)-3-hydroxymyristoyl-[acp] in the intracellular. MNXR23879_i (EC 4.2.1.59), encoded by MetaCyc_GHCK_121_MONOMER.
- H(+) + a cis-delta7-3-oxo-C26:1-[acp] + NADPH <=> a cis-delta7-3-hydroxyC26:1-[acp] + NADP(+) in the intracellular. MNXR64052_i (EC 1.1.1.100), encoded by MetaCyc_GHCK_1762_MONOMER.
- H(+) + a cis,cis-delta9,27-3-oxo-C46:2-[acp] + NADPH <=> a cis,cis-delta9,27-3-hydroxyC46:2-[acp] + NADP(+) in the intracellular. MNXR64073_i (EC 1.1.1.100), encoded by MetaCyc_GHCK_1762_MONOMER.
- H(+) + a cis,cis-delta15,27-3-oxo-C46:2-[acp] + NADPH <=> a cis,cis-delta15,27-3-hydroxyC46:2-[acp] + NADP(+) in the intracellular. MNXR64065_i (EC 1.1.1.100), encoded by MetaCyc_GHCK_1762_MONOMER.
- H(+) + a cis,cis-delta19,37-3-oxo-C56:2-[acp] + NADPH <=> a cis,cis-delta19,37-3-hydroxy-C56:2-[acp] + NADP(+) in the intracellular. MNXR64059_i (EC 1.1.1.100), encoded by MetaCyc_GHCK_1762_MONOMER.
- H(+) + a cis-delta15-3-oxo-C34:1-[acp] + NADPH <=> a cis-delta15-3-hydroxyC34:1-[acp] + NADP(+) in the intracellular. MNXR64051_i (EC 1.1.1.100), encoded by MetaCyc_GHCK_1762_MONOMER.
- H(+) + a cis-delta13-3-oxo-C32:1-[acp] + NADPH <=> a cis-delta13-3-hydroxyC32:1-[acp] + NADP(+) in the intracellular. MNXR64039_i (EC 1.1.1.100), encoded by MetaCyc_GHCK_1762_MONOMER.
- H(+) + a 3-oxo-petroslinoyl-[acp] + NADPH <=> a (R)-3-hydroxypetroselinoyl-[acp] + NADP(+) in the intracellular. MNXR23888_i (EC 1.1.1.100), encoded by MetaCyc_GHCK_1762_MONOMER.
- H(+) + NADPH + a 3-oxoacyl-[acp] <=> NADP(+) + a (3R)-3-hydroxyacyl-[acyl-carrier protein] in the intracellular. MNXR19616_i (EC 1.1.1.100), encoded by MetaCyc_GHCK_1762_MONOMER.
- H2O + a trans-2-enoyl-[acyl-carrier protein] <=> a (3R)-3-hydroxyacyl-[acyl-carrier protein] in the intracellular. MNXR19611_i (EC 4.2.1.59), no gene assigned.
- H(+) + a 3-oxo-glutaryl-[acp] methyl ester + NADPH <=> a 3R-hydroxyglutaryl-[acp] methyl ester + NADP(+) in the intracellular. MNXR21506_i (EC 1.1.1.100), no gene assigned.
- H(+) + NADPH + 3-oxo-docosapentaenoyl-CoA <=> NADP(+) + 3-hydroxy-docosapentaenoyl-CoA in the intracellular. MNXR62989_i (EC 1.1.1.100), encoded by MetaCyc_GHCK_1762_MONOMER.
- a (1'-hydroxy-3',5'-dioxo-2'-(3''-oxobutanoyl)cyclohexyl)-3,5-dioxohexanethioate-[PKS-acp] + NADPH <=> a (1',5'-dihydroxy-3'-oxo-2'-(3''-oxobutanoyl)cyclohexyl)-3,5-dioxohexanethioate-[PKS-acp] + NADP(+) in the intracellular. MNXR24381_i (EC 1.3.1.-), encoded by MetaCyc_GHCK_644_MONOMER or MetaCyc_GHCK_2313_MONOMER.
- (S)-2,3,4,5-tetrahydrodipicolinate(2-) + NADP(+) + H2O <=> (4S)-4-hydroxy-2,3,4,5-tetrahydro-(2S)-dipicolinate + NADPH + H(+) in the intracellular. RXN-14014, encoded by MetaCyc_GHCK_1516_MONOMER or MetaCyc_GHCK_2241_MONOMER.
- H(+) + cobalt-precorrin-6A + NADPH <=> cobalt-precorrin-6B + NADP(+) in the intracellular. MNXR1262_i, encoded by MetaCyc_GHCK_324_MONOMER.
- H(+) + S-adenosyl-L-homocysteine + cobalt-precorrin-7 <=> S-adenosyl-L-methionine + cobalt-precorrin-6B in the intracellular. MNXR17541_i (EC 2.1.1.-), encoded by MetaCyc_GHCK_318_MONOMER.
- H(+) + S-adenosyl-L-homocysteine + tRNA containing 5-methylaminomethyl-2-thiouridylate <=> S-adenosyl-L-methionine + a tRNA containing 5-aminomethyl-2-thiouridine in the intracellular. S-adenosyl-L-methionine:tRNA 5-methylaminomethyl-2-thiouridine methyltransferase (EC 2.1.1.61), encoded by MetaCyc_GHCK_795_MONOMER or MetaCyc_GHCK_1525_MONOMER.